Gut microbiome atlas model msp_0669: Starch and sucrose metabolism
Organism: unclassified Ruminococcaceae (metagenomic species pangenome msp_0669)
13 reactions.
The model file names no subsystems; reactions are grouped by the subsystem or pathway that their identifiers have in BiGG, VMH, KEGG or MetaCyc, so a group may be only a fragment of its pathway.

- H2O + CELB => 2 beta-D-Glucose in the cytosol. beta-D-Glucoside glucohydrolase (EC 3.2.1.21), no gene assigned.
- H2O + CELB => 2 D-Glucose in the cytosol. 1,4-beta-D-Glucan glucohydrolase (EC 3.2.1.74, 3.2.1.21), no gene assigned.
- Maltose + Amylotriose <=> D-Glucose + Maltotetraose in the cytosol. Amylomaltase (maltotriose) (EC 2.4.1.25), no gene assigned.
- Maltose + Maltotetraose <=> D-Glucose + Maltopentaose in the cytosol. Amylomaltase (maltotetraose) (EC 2.4.1.25), no gene assigned.
- Maltose + Maltopentaose <=> D-Glucose + Maltohexaose in the cytosol. Amylomaltase (maltopentaose) (EC 2.4.1.25), no gene assigned.
- beta-D-Glucose 1-phosphate <=> beta-D-Glucose 6-phosphate in the cytosol. beta-D-Glucose 1-phosphate 1,6-phosphomutase (EC 5.4.2.6), no gene assigned.
- H2O + 6-Phosphosucrose => D-glucose-6-phosphate + D-Fructose in the cytosol. Sucrose 6-phosphate fructohydrolase (EC 3.2.1.26), no gene assigned.
- Phosphate + H+ + Starch <=> Glucose-1-phosphate + Amylose in the cytosol. 1,4-alpha-D-Glucan:orthophosphate alpha-D-glucosyltransferase (EC 2.4.1.1), no gene assigned.
- ATP + Glucose-1-phosphate <=> PPi + ADPglucose in the cytosol. ATP:alpha-D-glucose-1-phosphate adenyltransferase (EC 2.7.7.27), no gene assigned.
- H2O + Cyclomaltodextrin => Maltodextrin in the cytosol. Cyclomaltodextrin dextrin-hydrolase (decyclizing) (EC 3.2.1.54), no gene assigned.
- H2O + D-Glucoside => D-Glucose + ROH in the cytosol. D-Glucoside glucohydrolase (EC 3.2.1.21), no gene assigned.
- Starch => 4 D-Glucose + Maltose in the cytosol. 1,4-alpha-D-Glucan maltohydrolase (EC 3.2.1.2), no gene assigned.
- H2O + Maltose => 2 D-Glucose in the cytosol. alpha-D-Glucoside glucohydrolase (EC 3.2.1.20), no gene assigned.